Organism: Asparagus officinalis
Source: MapMan bin assignment (PLAZA 5.0)

Genes assigned to this bin (2):
- evm.TU.AsparagusV1_02.1991.V1.1
- evm.TU.AsparagusV1_Unassigned.426.V1.1

MapMan bin: Redox homeostasis > glutathione-based redox regulation > glutathione biosynthesis > glutathione synthetase (GS)
Identifier: 10.3.1.2
Parent bin: Redox homeostasis > glutathione-based redox regulation > glutathione biosynthesis
